Organism: Arabidopsis lyrata
Source: PlantRegMap
Method: promoter motif matches that lie in conserved elements or pass the FunTFBS conservation filter

Targets with a functional binding site (FunTFBS) (24):
342636, 935473, 898746, 481093, 476039, 492590, 490341, 483235, 933591, 496475, 338071, 477443, 889734, 486129, 901295, 493311, 493616, 911864, 491962, 470110, 487268, 330887, 921305, 889902

Targets with a motif in a conserved element (92):
312936 317389 318821 323436 325322 326319 333224 337810 343793 354934 470310 470353 470566 472133 472771 473892 474056 474417 475075 475230 475391 475979 476439 476614 478773
479351 481300 481412 481782 481889 482317 482740 482936 484718 485207 485723 487906 487907 488115 488387 488744 488772 489162 489503 490265 490693 490856 491023 492376 492635
492676 492923 493344 493698 494073 494273 494662 496051 496397 888447 890389 891312 895207 897604 898576 910061 915037 922860 924310 926773 927012 928624 929898 930655 931484
931491 931800 935081 935163 935710 937462 938727 939600 940215 944022 944223 946858 949924 950843 951011 951486 951496

Regulon: 915381 targets
